Organism: Phaetusa simplex. Proteins placed by automatic annotation (unreviewed entries).

Sub-pathway: L-cysteine from L-homocysteine and L-serine
Step 2 of 2: cystathionine gamma-lyase (EC 4.4.1.1); homocysteine desulfhydrase (EC 4.4.1.2). Genes: Cth (PHASIM_R03417, A0A7L4ASN1)
  L,L-cystathionine + H2O = 2-oxobutanoate + L-cysteine + NH4(+) [RHEA:14005]
  L-homoserine = 2-oxobutanoate + NH4(+) [RHEA:24923]
  L-homocysteine + H2O = 2-oxobutanoate + hydrogen sulfide + NH4(+) + H(+) [RHEA:14501]
  L-cysteine + H2O = hydrogen sulfide + pyruvate + NH4(+) + H(+) [RHEA:24931]
  L-selenocystathionine + H2O = L-selenocysteine + 2-oxobutanoate + NH4(+) [RHEA:31151]

Pathway: L-cysteine biosynthesis (amino-acid biosynthesis) in Phaetusa simplex.
